# Glyoxylate and dicarboxylate metabolism - Paracoccus stylophorae
KEGG pathway pstl00630
Organism: Paracoccus stylophorae (Prokaryotes > Bacteria > Alphaproteobacteria > Paracoccus)
Projected from a reference pathway through KEGG orthologs, so not all of it need apply to this organism.
Class: Metabolism > Carbohydrate metabolism

Ethylmalonyl pathway (module M00373, complete in this genome)
(1) Acetyl-CoA => Acetoacetyl-CoA. 2 Acetyl-CoA <=> CoA + Acetoacetyl-CoA (R00238, EC 2.3.1.9). Catalysed by acetyl-CoA C-acetyltransferase: JHW45_06715, JHW45_07820, JHW45_12935, JHW45_16760, JHW45_17560, JHW45_00690, JHW45_02180, JHW45_03270.
(2) Acetoacetyl-CoA => (R)-3-Hydroxybutanoyl-CoA. (R)-3-Hydroxybutanoyl-CoA + NADP+ <=> Acetoacetyl-CoA + NADPH + H+ (R01977, EC 1.1.1.36). Catalysed by acetoacetyl-CoA reductase: phbB (JHW45_06710), phbB (JHW45_03265).
(3) (R)-3-Hydroxybutanoyl-CoA => Crotonoyl-CoA. (R)-3-Hydroxybutanoyl-CoA <=> Crotonoyl-CoA + H2O (R03027, EC 4.2.1.55). Catalysed by 3-hydroxybutyryl-CoA dehydratase: JHW45_08820.
(4) Crotonoyl-CoA => (2S)-Ethylmalonyl-CoA. (2S)-Ethylmalonyl-CoA + NADP+ <=> Crotonoyl-CoA + CO2 + NADPH + H+ (R09291, EC 1.3.1.85). Catalysed by crotonyl-CoA carboxylase/reductase: ccrA (JHW45_04615).
(5) (2S)-Ethylmalonyl-CoA <=> (2R)-Ethylmalonyl-CoA (R09979, EC 5.1.99.1). Catalysed by methylmalonyl-CoA/ethylmalonyl-CoA epimerase: mce (JHW45_04895).
(6) (2R)-Ethylmalonyl-CoA <=> (2S)-Methylsuccinyl-CoA (R09292, EC 5.4.99.63). Catalysed by ethylmalonyl-CoA mutase: JHW45_04620.
(7) (2S)-Methylsuccinyl-CoA => 2-Methylfumaryl-CoA. (2S)-Methylsuccinyl-CoA + Electron-transferring flavoprotein <=> 2-Methylfumaryl-CoA + Reduced electron-transferring flavoprotein (R09293, EC 1.3.8.12). Catalysed by (2S)-methylsuccinyl-CoA dehydrogenase: JHW45_03185.
(8) 2-Methylfumaryl-CoA => L-erythro-3-Methylmalyl-CoA. L-erythro-3-Methylmalyl-CoA <=> 2-Methylfumaryl-CoA + H2O (R05076, EC 4.2.1.148). Catalysed by 2-methylfumaryl-CoA hydratase: JHW45_07360.
(9) L-erythro-3-Methylmalyl-CoA => Propanoyl-CoA + Glyoxylate. Propanoyl-CoA + Glyoxylate <=> L-erythro-3-Methylmalyl-CoA (R00934, EC 4.1.3.24). Catalysed by malyl-CoA/(S)-citramalyl-CoA lyase: JHW45_12805.
(10) Glyoxylate <=> L-Malyl-CoA. L-Malyl-CoA <=> Acetyl-CoA + Glyoxylate (R00473, EC 4.1.3.24). Catalysed by malyl-CoA/(S)-citramalyl-CoA lyase: JHW45_12805.
(11) L-Malyl-CoA => (S)-Malate. L-Malyl-CoA + H2O <=> (S)-Malate + CoA (R10612, EC 3.1.2.30). Catalysed by (3S)-malyl-CoA thioesterase: JHW45_07345.
(12) From the product of step 9: Propanoyl-CoA => (S)-Methylmalonyl-CoA. ATP + Propanoyl-CoA + HCO3- <=> ADP + Orthophosphate + (S)-Methylmalonyl-CoA (R01859, EC 6.4.1.3). Catalysed by propionyl-CoA carboxylase alpha subunit: JHW45_08925; propionyl-CoA carboxylase beta subunit: JHW45_08900; acetyl-CoA/propionyl-CoA/long-chain acyl-CoA carboxylase, biotin carboxylase, biotin carboxyl carrier protein: JHW45_06605.
(13) (S)-Methylmalonyl-CoA => (R)-Methylmalonyl-CoA. (R)-Methylmalonyl-CoA <=> (S)-Methylmalonyl-CoA (R02765, EC 5.1.99.1). Catalysed by methylmalonyl-CoA/ethylmalonyl-CoA epimerase: mce.
(14) (R)-Methylmalonyl-CoA <=> Succinyl-CoA (R00833, EC 5.4.99.2). Catalysed by methylmalonyl-CoA mutase: scpA (JHW45_08945).

Photorespiration (module M00532, partly present)
(1) D-Ribulose 1,5-bisphosphate => 2-Phosphoglycolate + 3-Phospho-D-glycerate. Reaction R03140. No gene is listed for this step.
(2) 2-Phosphoglycolate => Glycolate. 2-Phosphoglycolate + H2O <=> Glycolate + Orthophosphate (R01334, EC 3.1.3.18). Catalysed by phosphoglycolate phosphatase: JHW45_07960, gph (JHW45_08220), JHW45_09615.
(3) Glycolate + Oxygen <=> Glyoxylate + Hydrogen peroxide (R00475, EC 1.1.3.15). Catalysed by glycolate dehydrogenase FAD-linked subunit: JHW45_10225; glycolate dehydrogenase FAD-binding subunit: JHW45_10220; glycolate dehydrogenase iron-sulfur subunit: glcF (JHW45_10215).
(4) Hydrogen peroxide => Oxygen. 2 Hydrogen peroxide <=> Oxygen + 2 H2O (R00009, EC 1.11.1.6). Catalysed by catalase: JHW45_01925, JHW45_02240.
(5) From the product of step 3: Glyoxylate + L-Glutamate => 2-Oxoglutarate + Glycine. Glycine + 2-Oxoglutarate <=> Glyoxylate + L-Glutamate (R00372, EC 2.6.1.44). Catalysed by alanine-glyoxylate transaminase / serine-glyoxylate transaminase / serine-pyruvate transaminase: JHW45_12720, JHW45_14585.
* Alternative to step 5: Glyoxylate => Glycine. L-Alanine + Glyoxylate <=> Pyruvate + Glycine (R00369, EC 2.6.1.44). Catalysed by alanine-glyoxylate transaminase / serine-glyoxylate transaminase / serine-pyruvate transaminase: JHW45_12720, JHW45_14585.
(6) Glycine => L-Serine. 5,10-Methylenetetrahydrofolate + Glycine + H2O <=> Tetrahydrofolate + L-Serine (R00945, EC 2.1.2.1). Catalysed by glycine hydroxymethyltransferase: JHW45_05610.
(7) L-Serine + Glyoxylate <=> Hydroxypyruvate + Glycine (R00588, EC 2.6.1.45). Catalysed by alanine-glyoxylate transaminase / serine-glyoxylate transaminase / serine-pyruvate transaminase: JHW45_12720, JHW45_14585.
(8) Hydroxypyruvate => D-Glycerate. D-Glycerate + NAD+ <=> Hydroxypyruvate + NADH + H+ (R01388, EC 1.1.1.26, 1.1.1.81). Catalysed by glyoxylate reductase: JHW45_04055; glyoxylate/hydroxypyruvate reductase: JHW45_13585. Alternatively: D-Glycerate + NADP+ <=> Hydroxypyruvate + NADPH + H+ (R01392, EC 1.1.1.79, 1.1.1.81). Catalysed by glyoxylate/hydroxypyruvate reductase: JHW45_13585.
(9) D-Glycerate => 3-Phospho-D-glycerate. Reaction R01514. No gene is listed for this step.
(10) From the product of step 7: Glycine => Ammonia. Glycine + Tetrahydrofolate + NAD+ <=> 5,10-Methylenetetrahydrofolate + Ammonia + CO2 + NADH + H+ (R01221, EC 1.4.1.27). Catalysed by glycine cleavage system P protein (glycine dehydrogenase): gcvP (JHW45_02810); dihydrolipoyl dehydrogenase: JHW45_05455, lpdA (JHW45_06695), lpdA (JHW45_07295), lpdA (JHW45_09590); glycine cleavage system T protein (aminomethyltransferase): gcvT (JHW45_02825); glycine cleavage system H protein: gcvH (JHW45_02820).

Methylaspartate cycle (module M00740, partly present)
(1) Oxaloacetate + Acetyl-CoA <=> Citrate. Citrate + CoA <=> Acetyl-CoA + H2O + Oxaloacetate (R00351, EC 2.3.3.1). Catalysed by citrate synthase: gltA (JHW45_13810).
(2) Citrate <=> cis-Aconitate. Citrate <=> cis-Aconitate + H2O (R01325, EC 4.2.1.3). Catalysed by aconitate hydratase: acnA (JHW45_05125).
(3) cis-Aconitate <=> Isocitrate. Isocitrate <=> cis-Aconitate + H2O (R01900, EC 4.2.1.3). Catalysed by aconitate hydratase: acnA.
(4) Isocitrate => Oxalosuccinate. Isocitrate + NADP+ <=> Oxalosuccinate + NADPH + H+ (R01899, EC 1.1.1.42). Catalysed by isocitrate dehydrogenase: JHW45_13410.
(5) Oxalosuccinate => 2-Oxoglutarate. Oxalosuccinate <=> 2-Oxoglutarate + CO2 (R00268, EC 1.1.1.42). Catalysed by isocitrate dehydrogenase: JHW45_13410.
(6) 2-Oxoglutarate => L-Glutamate. L-Glutamate + NADP+ + H2O <=> 2-Oxoglutarate + Ammonia + NADPH + H+ (R00248, EC 1.4.1.3). Catalysed by glutamate dehydrogenase (NAD(P)+): JHW45_03055.
(7) L-Glutamate => L-threo-3-Methylaspartate. Reaction R00262. No gene is listed for this step.
(8) L-threo-3-Methylaspartate => Mesaconate. Reaction R03696. No gene is listed for this step.
(9) Mesaconate => 2-Methylfumaryl-CoA. Reaction R10904. No gene is listed for this step.
(10) 2-Methylfumaryl-CoA => L-erythro-3-Methylmalyl-CoA. Reaction R05076 (JHW45_07360), as in step 8 of module M00373.
(11) L-erythro-3-Methylmalyl-CoA => Glyoxylate. Reaction R00934 (JHW45_12805), as in step 9 of module M00373.
(12) Glyoxylate + Acetyl-CoA <=> L-Malyl-CoA. Reaction R00473 (JHW45_12805), as in step 10 of module M00373.
(13) L-Malyl-CoA => (S)-Malate. Reaction R10612 (JHW45_07345), as in step 11 of module M00373.
(14) (S)-Malate <=> Oxaloacetate. (S)-Malate + NAD+ <=> Oxaloacetate + NADH + H+ (R00342, EC 1.1.1.37). Catalysed by malate dehydrogenase: mdh (JHW45_07340).

Further reactions
* (S)-Malate <=> Glyoxylate. (S)-Malate + CoA <=> Acetyl-CoA + H2O + Glyoxylate (R00472, EC 2.3.3.9). Catalysed by malate synthase: JHW45_02295.
* Formate <=> CO2. Formate + NAD+ <=> H+ + CO2 + NADH (R00519, EC 1.17.1.9). Catalysed by formate dehydrogenase major subunit: fdhF (JHW45_10095), JHW45_10765, fdnG (JHW45_10770); formate dehydrogenase iron-sulfur subunit: JHW45_10100, fdxH (JHW45_10775); formate dehydrogenase subunit delta: JHW45_10085; formate dehydrogenase subunit gamma: JHW45_10105, JHW45_10780.
* Glycolate <=> Glyoxylate. Glycolate + NADP+ <=> Glyoxylate + NADPH + H+ (R00465, EC 1.1.1.79). Catalysed by glyoxylate/hydroxypyruvate reductase: JHW45_13585.
* Glycolate => Glyoxylate. Glycolate + Acceptor <=> Glyoxylate + Reduced acceptor (R00476, EC 1.1.99.14). Catalysed by glycolate dehydrogenase FAD-linked subunit: JHW45_10225; glycolate dehydrogenase FAD-binding subunit: JHW45_10220; glycolate dehydrogenase iron-sulfur subunit: glcF.
* Glycolate <=> Glyoxylate. Glycolate + NAD+ <=> Glyoxylate + NADH + H+ (R00717, EC 1.1.1.26). Catalysed by glyoxylate reductase: JHW45_04055.
* L-Glutamate => L-Glutamine. ATP + L-Glutamate + Ammonia <=> ADP + Orthophosphate + L-Glutamine (R00253, EC 6.3.1.2). Catalysed by glutamine synthetase: JHW45_05450, glnA (JHW45_05515), JHW45_15070.
* D-Glycerate => 2-Phospho-D-glycerate. D-Glycerate + ATP <=> 2-Phospho-D-glycerate + ADP (R08572, EC 2.7.1.165). Catalysed by glycerate 2-kinase: JHW45_02220.
* Acetate => Acetyl-CoA. ATP + Acetate + CoA <=> AMP + Diphosphate + Acetyl-CoA (R00235, EC 6.2.1.1). Catalysed by acetyl-CoA synthetase: JHW45_05570, acs (JHW45_08680).
* 4-Hydroxy-2-oxoglutarate <=> Pyruvate + Glyoxylate (R00470, EC 4.1.3.42). Catalysed by 2-dehydro-3-deoxyphosphogluconate aldolase / (4S)-4-hydroxy-2-oxoglutarate aldolase: eda (JHW45_10365).
* N-Formylderivatives => Formate. N-Formyl-L-glutamate + H2O <=> Formate + L-Glutamate (R00525, EC 3.5.1.68). Catalysed by N-formylglutamate deformylase: hutG (JHW45_00135).
* N-Formylderivatives => Formate. 10-Formyltetrahydrofolate + H2O <=> Formate + Tetrahydrofolate (R00944, EC 3.5.1.10). Catalysed by formyltetrahydrofolate deformylase: purU (JHW45_13285).

Modules complete in this genome
* Ethylmalonyl pathway (M00373)
* Propanoyl-CoA metabolism, propanoyl-CoA => succinyl-CoA (M00741)
* Glycine cleavage system (M00621)
